# Cornified envelope formation - Anopheles marshallii
KEGG pathway amrs04382
Organism: Anopheles marshallii (Eukaryotes > Animals > Insects > Diptera)
Projected from a reference pathway through KEGG orthologs, so not all of it need apply to this organism.
Only part of this genome's gene assignments is listed here.
Class: Organismal Systems > Development and regeneration

[Genes]
- GlcT (128708423): ceramide glucosyltransferase [K00720; EC 2.4.1.80]
- 128717394: glucosylceramidase [K01201; EC 3.2.1.45]
- Fur1 (128708921): furin [K01349; EC 3.4.21.75]
- Pp2A-29B (128715616): serine/threonine-protein phosphatase 2A regulatory subunit A [K03456]
- tws (128709628): serine/threonine-protein phosphatase 2A regulatory subunit B [K04354]
- mts (128711831): serine/threonine-protein phosphatase 2A catalytic subunit [K04382; EC 3.1.3.16]
- Kdsr (128719727): 3-dehydrosphinganine reductase [K04708; EC 1.1.1.102]
- LanA (128716334): laminin, alpha 3/5 [K06240]
- 128716234: elongation of very long chain fatty acids protein 1 [K10247; EC 2.3.1.199]
- 128716233: elongation of very long chain fatty acids protein 4-like [K10249; EC 2.3.1.199]
- shot (128710217): dystonin [K10382]
- 128709705: serine/threonine-protein phosphatase 2A regulatory subunit B'' subunit gamma-like [K11583]
- wdb (128709125): serine/threonine-protein phosphatase 2A 56 kDa regulatory subunit epsilon isoform [K11584]
- 128711267: non-lysosomal glucosylceramidase [K17108; EC 3.2.1.45]
- Liprin-gamma (128716287): kazrin [K28344]
